AGORA2 Lactobacillus salivarius HO66 ATCC 11741: Terpenoid backbone biosynthesis
Organism: Lactobacillus salivarius HO66 ATCC 11741
5 reactions and 3 genes.
Reactions are grouped by the subsystem they have in other AGORA2 strains.

1. 4-(cytidine 5-diphospho)-2-C-methyl-D-erythritol kinase, EC 2.7.1.148
   4-(cytidine 5-diphospho)-2-C-methyl-D-erythritol + ATP → 2-phospho-4-(cytidine 5-diphospho)-2-C-methyl-D-erythritol + ADP + H+  (cytoplasm)
   Genes: 525364.3.peg.432

2. 1-deoxy-D-xylulose 5-phosphate synthase, EC 4.1.3.37
   Glyceraldehyde 3-phosphate + H+ + Pyruvate → CO2 + 1-deoxy-D-xylulose 5-phosphate  (cytoplasm)
   Genes: 525364.3.460.peg

3. geranylgeranyltranstransferase, EC 2.5.1.81
   2-trans,6-trans,10-trans-geranylgeranyl diphosphate(3-) + Isopentenyl diphosphate → all-trans-Pentaprenyl diphosphate + Diphosphate  (cytoplasm)
   Genes: 525364.3.peg.979

4. trans-pentaprenyltranstransferase, EC 2.5.1.90
   Isopentenyl diphosphate + all-trans-Pentaprenyl diphosphate → all-trans-Hexaprenyl diphosphate + Diphosphate  (cytoplasm)
   Genes: 525364.3.peg.979

5. trans-hexaprenyltranstransferase, EC 2.5.1.30
   all-trans-Hexaprenyl diphosphate + Isopentenyl diphosphate → all-trans-Heptaprenyl diphosphate + Diphosphate  (cytoplasm)
   Genes: 525364.3.peg.979